EMBL GEMs Rubidibacter lacunae KORDI 51 2: Glycine and Serine Metabolism
Organism: Rubidibacter lacunae KORDI 51 2
7 reactions and 5 genes.
The model file names no subsystems; reactions are grouped by the subsystem or pathway that their identifiers have in BiGG, VMH, KEGG or MetaCyc, so a group may be only a fragment of its pathway.

- L-Alanine + Glyoxylate <=> Glycine + Pyruvate in the cytosol. Alanine glyoxylate aminotransferase  irreversible (EC 2.6.1.44), encoded by WP_022606169.1.
- L-Serine + 5,6,7,8-Tetrahydrofolate <=> Glycine + H2O + 5,10-Methylenetetrahydrofolate in the cytosol. Glycine hydroxymethyltransferase, reversible (EC 2.1.2.1), encoded by WP_022608643.1.
- Acetyl-CoA + Glycine <=> L-2-Amino-3-oxobutanoate + CoA in the cytosol. Glycine C-acetyltransferase (EC 2.3.1.37), encoded by WP_022607575.1.
- NADP+ + D-Serine <=> 2-Aminomalonate semialdehyde + H+ + NADPH in the cytosol. D-serine dehydrogenase, encoded by WP_022603653.1.
- NADP+ + L-Serine <=> 2-Aminomalonate semialdehyde + H+ + NADPH in the cytosol. L-serine dehydrogenase (EC 1.1.1.276), encoded by WP_022603653.1.
- 3-Phospho-D-glycerate + NAD+ => 3-Phosphohydroxypyruvate + H+ + NADH in the cytosol. Phosphoglycerate dehydrogenase (EC 1.1.1.95), encoded by WP_022609052.1.
- 3-Phosphohydroxypyruvate + L-Glutamate => 2-Oxoglutarate + O-Phospho-L-serine in the cytosol. Phosphoserine transaminase (EC 2.6.1.52), no gene assigned.